Methane metabolism in Hyperthermus butylicus DSM 5456
Subsystem of KBase model GCF_000015145.1, a genome-scale metabolic model of Hyperthermus butylicus DSM 5456. It holds 3 reactions and 3 genes.
The model file names no subsystems; reactions are grouped by the subsystem or pathway that their identifiers have in BiGG, VMH, KEGG or MetaCyc, so a group may be only a fragment of its pathway.

- H2O + D-fructose-1,6-bisphosphate ⇌ Phosphate + D-fructose-6-phosphate in the cytosol. D-Fructose-1,6-bisphosphate 1-phosphohydrolase (EC 3.1.3.11), encoded by fbp [HBUT_RS02535].
- D-arabino-6-Phospho-hex-3-ulose ⇌ D-fructose-6-phosphate in the cytosol. D-arabino-hex-3-ulose-6-phosphate isomerase (EC 5.3.1.27), encoded by HBUT_RS00660 and hxlB [HBUT_RS06480].
- D-fructose-1,6-bisphosphate → Glycerone-phosphate + Glyceraldehyde3-phosphate in the cytosol. D-fructose-1,6-bisphosphate D-glyceraldehyde-3-phosphate-lyase (glycerone-phosphate-forming) (EC 4.1.2.13), no gene assigned.